ADP-L-glycero-beta-D-manno-heptose biosynthesis in Aquitalea palustris

Class: Nucleotide-sugar biosynthesis. Proteins placed by automatic annotation (unreviewed entries).

Sub-pathway: ADP-L-glycero-beta-D-manno-heptose from D-glycero-beta-D-manno-heptose 7-phosphate
Step 4 of 4: ADP-glyceromanno-heptose 6-epimerase (EC 5.1.3.20). Genes: rfaD (EAY64_12910, A0A454JGU6)
  ADP-D-glycero-beta-D-manno-heptose = ADP-L-glycero-beta-D-manno-heptose [RHEA:17577]
